Organism: Brachyspira intermedia PWSA, genome GCF_000223215.1 (Spirochaetota); 10 of 18 orthologous groups of one pathway present.

- Pgi, Glucose-6-phosphate isomerase (COG0166; EC 5.3.1.9): BINT_RS10665 (WP_014488587.1, 443 aa)
- PfkA, 6-phosphofructokinase, ATP- or PPi-dependent (COG0205; EC 2.7.1.11;EC 2.7.1.90): BINT_RS03390 (WP_014487154.1, 326 aa)
- RbsK, 6-phosphofructokinase, ribokinase family (COG0524; EC 2.7.1.11): BINT_RS04760 (WP_014487419.1, 315 aa), BINT_RS06900 (WP_014487840.1, 340 aa), BINT_RS08875 (WP_014488234.1, 300 aa), BINT_RS11630 (WP_014488776.1, 290 aa), BINT_RS11975 (WP_014488847.1, 340 aa)
- Fba, Fructose bisphosphate aldolase, class II (COG0191; EC 4.1.2.13): BINT_RS08815 (WP_014488222.1, 320 aa)
- TpiA, Triosephosphate isomerase (COG0149; EC 5.3.1.1): BINT_RS03025 (WP_014487085.1, 253 aa)
- GapA, Glyceraldehyde-3-phosphate dehydrogenase (COG0057; EC 1.2.1.12): BINT_RS14155 (WP_014489246.1, 347 aa)
- Pgk, 3-phosphoglycerate kinase (COG0126; EC 2.7.2.3): BINT_RS14160 (WP_041177528.1, 399 aa)
- GpmA, Phosphoglycerate mutase, BPG-dependent (COG0588; EC 5.4.2.11): BINT_RS13895 (WP_268741625.1, 250 aa)
- Eno, Enolase (COG0148; EC 4.2.1.11): BINT_RS13865 (WP_014489194.1, 431 aa)
- PykF, Pyruvate kinase (COG0469; EC 2.7.1.40): BINT_RS04470 (WP_014487364.1, 477 aa)
Not found in this genome: Glk (COG0837), Hxk (COG5026), OxdD (COG2140), Pfk2 (COG4809), Fba1 (COG3588), FbaB (COG1830), GpmI (COG0696), ApgM (COG3635)

Pathway or system: Glycolysis.
